Glycosaminoglycan degradation - Drosophila pseudoobscura
KEGG pathway dpo00531
Organism: Drosophila pseudoobscura (Eukaryotes > Animals > Insects > Diptera)
Genes are placed on KEGG's reference pathway by orthology. The organism may not use every step.
Class: Metabolism > Glycan biosynthesis and metabolism

## Heparan sulfate degradation (module M00078, partly present)
1. Heparan sulfate <=> (GlcA)2 (GlcN)1 (GlcNAc)1 (LIdoA)1 (S)4. Reaction R07811. No gene is listed for this step.
2. (GlcA)2 (GlcN)1 (GlcNAc)1 (LIdoA)1 (S)4 => (GlcA)2 (GlcN)1 (GlcNAc)1 (LIdoA)1 (S)3. G13034 + H2O <=> G13035 + Sulfate (R07812, EC 3.1.6.13). Catalysed by iduronate 2-sulfatase: Ids (4812223).
3. (GlcA)2 (GlcN)1 (GlcNAc)1 (LIdoA)1 (S)3 => (GlcA)2 (GlcN)1 (GlcNAc)1 (S)3. G13035 + H2O <=> G13036 + L-Iduronic acid (R07813, EC 3.2.1.76). Catalysed by L-iduronidase: Idua (4817324).
4. (GlcA)2 (GlcN)1 (GlcNAc)1 (S)3 => (GlcA)2 (GlcN)1 (GlcNAc)1 (S)2. G13036 + H2O <=> G13037 + Sulfate (R07814, EC 3.10.1.1). Catalysed by N-sulfoglucosamine sulfohydrolase: Sgsh (4801831).
5. (GlcA)2 (GlcN)1 (GlcNAc)1 (S)2 => (GlcA)2 (GlcNAc)2 (S)2. Acetyl-CoA + G13037 <=> CoA + G13038 (R07815, EC 2.3.1.78). Catalysed by heparan-alpha-glucosaminide N-acetyltransferase: Hgsnat (4814666).
6. (GlcA)2 (GlcNAc)2 (S)2 => (GlcA)2 (GlcNAc)1 (S)2. G13038 + H2O <=> G13039 + N-Acetyl-D-glucosamine (R07816, EC 3.2.1.50). Catalysed by alpha-N-acetylglucosaminidase: Naglu (4818063).
7. (GlcA)2 (GlcNAc)1 (S)2 => (GlcA)2 (GlcNAc)1 (S)1. Reaction R07817. No gene is listed for this step.
8. (GlcA)2 (GlcNAc)1 (S)1 => (GlcA)1 (GlcNAc)1 (S)1. G13040 + H2O <=> G09660 + D-Glucuronate (R07818, EC 3.2.1.31). Catalysed by beta-glucuronidase: 4805742, betaGlu (6899124).
9. (GlcA)1 (GlcNAc)1 (S)1 => (GlcA)1 (GlcNAc)1. G09660 + H2O <=> G02632 + Sulfate (R07819, EC 3.1.6.14). Catalysed by N-acetylglucosamine-6-sulfatase: 6898764.

## Keratan sulfate degradation (module M00079, partly present)
1. Keratan sulfate => (Gal)2 (GlcNAc)2 (S)3. Reaction R07805. No gene is listed for this step.
2. (Gal)2 (GlcNAc)2 (S)3 => (Gal)2 (GlcNAc)2 (S)2. Reaction R07806. No gene is listed for this step.
3. (Gal)2 (GlcNAc)2 (S)2 => (Gal)1 (GlcNAc)2 (S)2. G01977 + H2O <=> G13073 + D-Galactose (R07807, EC 3.2.1.23). Catalysed by beta-galactosidase: Ect3 (4802587), Gal (6903333).
4. (Gal)1 (GlcNAc)2 (S)2 => (Gal)1 (GlcNAc)2 (S)1. G13073 + H2O <=> G13074 + Sulfate (R07808, EC 3.1.6.14). Catalysed by N-acetylglucosamine-6-sulfatase: 6898764.
5. (Gal)1 (GlcNAc)2 (S)1 => (Gal)1 (GlcNAc)1 (S)1. G13074 + H2O <=> G01391 + N-Acetyl-D-glucosamine (R07809, EC 3.2.1.52). Catalysed by hexosaminidase: Hexo1 (4812023), Hexo2 (4814710), 6901564.
* Alternative to steps 4-5: (Gal)1 (GlcNAc)2 (S)2 => (Gal)1 (GlcNAc)1 (S)1. G13073 + H2O <=> G01391 + N-Acetyl-D-glucosamine 6-sulfate (R07810, EC 3.2.1.52). Catalysed by hexosaminidase: Hexo1, Hexo2, 6901564.

## Dermatan sulfate degradation (module M00076, partly present)
1. Dermatan sulfate => (GalNAc)2 (GlcA)1 (LIdoA)1 (S)3. Reaction R07820. No gene is listed for this step.
2. (GalNAc)2 (GlcA)1 (LIdoA)1 (S)3 => (GalNAc)2 (GlcA)1 (LIdoA)1 (S)2. G13041 + H2O <=> G13042 + Sulfate (R07821, EC 3.1.6.13). Catalysed by iduronate 2-sulfatase: Ids.
3. (GalNAc)2 (GlcA)1 (LIdoA)1 (S)2 => (GalNAc)2 (GlcA)1 (S)2. G13042 + H2O <=> G12336 + L-Iduronic acid (R07822, EC 3.2.1.76). Catalysed by L-iduronidase: Idua.
4. (GalNAc)2 (GlcA)1 (S)2 => (GalNAc)2 (GlcA)1 (S)1. G12336 + H2O <=> G13043 + Sulfate (R07823, EC 3.1.6.12). Catalysed by arylsulfatase B: 4803380, 6900794.
5. (GalNAc)2 (GlcA)1 (S)1 => DWA-2. Reaction R07824. No gene is listed for this step.

## Further reactions
* (GlcA)2 (GlcNAc)2 => (GlcA)1 (GlcNAc)2. G00526 + H2O <=> G00711 + D-Glucuronate (R10830, EC 3.2.1.31). Catalysed by beta-glucuronidase: 4805742, betaGlu.
